A KEGG organism pathway
Organism: Streptomyces fodineus (Prokaryotes > Bacteria > Actinomycetota > Streptomyces)
The steps and any description are KEGG's general ones. This genome's genes are matched to them by orthology.

Reactions:
* Chorismate => 2-Amino-2-deoxyisochorismate. 2-Amino-2-deoxyisochorismate + L-Glutamate <=> Chorismate + L-Glutamine (R08956, EC 2.6.1.86). Catalysed by 2-amino-4-deoxychorismate synthase: BFF78_15755, BFF78_30585.
* Chorismate => Anthranilate. Chorismate + L-Glutamine <=> Anthranilate + Pyruvate + L-Glutamate (R00986, EC 4.1.3.27). Catalysed by anthranilate synthase component I: BFF78_15745, BFF78_30965; anthranilate synthase component II: BFF78_15735.

The pathway described above: Phenazine biosynthesis - Streptomyces fodineus
KEGG pathway spun00405
Class: Metabolism > Biosynthesis of other secondary metabolites
